Oxidative phosphorylation in Rhodopirellula maiorica SM1

Class: Energy metabolism. Proteins placed by automatic annotation (unreviewed entries).

Member: cytochrome-c oxidase (EC 7.1.1.9). Genes: RMSM_05648 (M5RTX3)
  4 Fe(II)-[cytochrome c] + O2 + 8 H(+)(in) = 4 Fe(III)-[cytochrome c] + 2 H2O + 4 H(+)(out) [RHEA:11436]
